Glycerol degradation via glycerol kinase pathway in Methylocaldum marinum

Class: Polyol metabolism. Proteins placed by automatic annotation (unreviewed entries).

Sub-pathway: sn-glycerol 3-phosphate from glycerol
Step 1 of 1: glycerol kinase (EC 2.7.1.30). Genes: glpK (sS8_1446, A0A250KPD5)
  glycerol + ATP = sn-glycerol 3-phosphate + ADP + H(+) [RHEA:21644]
